A KEGG organism pathway
Organism: Aquidulcibacter paucihalophilus (Prokaryotes > Bacteria > Alphaproteobacteria > Aquidulcibacter)
Projected from a reference pathway through KEGG orthologs, so not all of it need apply to this organism.

Reactions
Cyclohexane-1-carboxylate => trans-4-Hydroxycyclohexanecarboxylate. Cyclohexane-1-carboxylate + 2 Reduced ferredoxin + Oxygen + 2 H+ <=> trans-4-Hydroxycyclohexanecarboxylate + 2 Oxidized ferredoxin + H2O (R13327, EC 1.14.15.40). Catalysed by 3-phenylpropionate/trans-cinnamate dioxygenase ferredoxin reductase component: KB221_03290; ferredoxin, 2Fe-2S: KB221_00795.
2-Hydroxy-2,4-pentadienoate => 4-Hydroxy-2-oxopentanoate. 2-Hydroxy-2,4-pentadienoate + H2O <=> 4-Hydroxy-2-oxopentanoate (R02601, EC 4.2.1.80). Catalysed by 2-keto-4-pentenoate hydratase: KB221_03610.
3-Oxoadipyl-CoA => Succinyl-CoA + Acetyl-CoA. Succinyl-CoA + Acetyl-CoA <=> CoA + 3-Oxoadipyl-CoA (R00829, EC 2.3.1.16). Catalysed by acetyl-CoA acyltransferase: KB221_14595.
4-Hydroxybenzoyl-CoA => 4-Hydroxybenzoate. 4-Hydroxybenzoyl-CoA + H2O <=> 4-Hydroxybenzoate + CoA (R01301, EC 3.1.2.23). Catalysed by 4-hydroxybenzoyl-CoA thioesterase: KB221_11990.
3-Hydroxypimeloyl-CoA => 3-Oxopimeloyl-CoA. 3-Hydroxypimeloyl-CoA + NAD+ <=> 3-Oxopimeloyl-CoA + NADH + H+ (R05305, EC 1.1.1.35). Catalysed by 3-hydroxyacyl-CoA dehydrogenase / enoyl-CoA hydratase / 3-hydroxybutyryl-CoA epimerase: KB221_14640.
3-Oxopimeloyl-CoA => Glutaryl-CoA. 3-Oxopimeloyl-CoA + CoA <=> Glutaryl-CoA + Acetyl-CoA (R05586, EC 2.3.1.16). Catalysed by acetyl-CoA acyltransferase: KB221_14595.
Glutaryl-CoA => Crotonoyl-CoA. Glutaryl-CoA + Electron-transferring flavoprotein <=> Crotonoyl-CoA + Reduced electron-transferring flavoprotein + CO2 (R02488, EC 1.3.8.6). Catalysed by glutaryl-CoA dehydrogenase: KB221_02555.
Crotonoyl-CoA => (S)-3-Hydroxybutanoyl-CoA. (S)-3-Hydroxybutanoyl-CoA <=> Crotonoyl-CoA + H2O (R03026, EC 4.2.1.17). Catalysed by 3-hydroxyacyl-CoA dehydrogenase / enoyl-CoA hydratase / 3-hydroxybutyryl-CoA epimerase: KB221_14640.
(S)-3-Hydroxybutanoyl-CoA => Acetoacetyl-CoA. (S)-3-Hydroxybutanoyl-CoA + NADP+ <=> Acetoacetyl-CoA + NADPH + H+ (R01976, EC 1.1.1.157). Catalysed by 3-hydroxybutyryl-CoA dehydrogenase: KB221_00020.
Acetoacetyl-CoA => Acetyl-CoA. 2 Acetyl-CoA <=> CoA + Acetoacetyl-CoA (R00238, EC 2.3.1.16, 2.3.1.9). Catalysed by acetyl-CoA C-acetyltransferase: KB221_03105, KB221_12255, KB221_14635; acetyl-CoA acyltransferase: KB221_14595.

Name of this pathway: Benzoate degradation - Aquidulcibacter paucihalophilus
KEGG pathway apah00362
Class: Metabolism > Xenobiotics biodegradation and metabolism
